KBase model GCF_000204925.1: Nicotinate and nicotinamide metabolism
Organism: Metallosphaera cuprina Ar-4
10 reactions and 7 genes.
The model file names no subsystems; reactions are grouped by the subsystem or pathway that their identifiers have in BiGG, VMH, KEGG or MetaCyc, so a group may be only a fragment of its pathway.

1. N-Ribosylnicotinamide:orthophosphate ribosyltransferase, EC 2.4.2.1
   Phosphate + N-Ribosylnicotinamide ⇌ H+ + Nicotinamide + Ribose 1-phosphate  (cytosol)
   Genes: MCUP_RS03370
   KEGG R02294

2. Nicotinamide amidohydrolase, EC 3.5.1.19, 3.5.1.4
   H2O + Nicotinamide ⇌ NH3 + Niacin  (cytosol)
   Genes: MCUP_RS03615
   KEGG R01268

3. Nicotinate D-ribonucleoside:orthophosphate ribosyltransferase, EC 2.4.2.1
   Phosphate + Nicotinate D-ribonucleoside ⇌ H+ + Niacin + Ribose 1-phosphate  (cytosol)
   Genes: MCUP_RS03370
   KEGG R02295

4. Nicotinate D-ribonucleotide:diphosphate phosphoribosyltransferase, EC 2.4.2.11
   PPi + Nicotinate ribonucleotide ⇌ PRPP + Niacin  (cytosol)
   Genes: MCUP_RS03105
   KEGG R01724

5. Nicotinate-nucleotide:pyrophosphate phosphoribosyltransferase (carboxylating), EC 2.4.2.19
   H+ + PRPP + Quinolinate → CO2 + PPi + Nicotinate ribonucleotide  (cytosol)
   KEGG R03348

6. ATP:NAD+ 2'-phosphotransferase, EC 2.7.1.23
   ATP + NAD ⇌ NADP + ADP + H+  (cytosol)
   Genes: MCUP_RS06345 and MCUP_RS04885
   KEGG R00104

7. deamido-NAD+:ammonia ligase (AMP-forming), EC 6.3.1.5, 6.3.5.1
   ATP + NH3 + Deamido-NAD → NAD + PPi + AMP + 2 H+  (cytosol)
   Genes: MCUP_RS06465
   KEGG R00189

8. ATP:N-ribosylnicotinamide 5'-phosphotransferase, EC 2.7.1.22
   ATP + N-Ribosylnicotinamide → ADP + H+ + Nicotinamide ribonucleotide  (cytosol)
   KEGG R02324

9. ATP:nicotinamide-nucleotide adenylyltransferase, EC 2.7.7.1, 2.7.7.18
   ATP + Nicotinamide ribonucleotide ⇌ NAD + PPi  (cytosol)
   Genes: MCUP_RS00020
   KEGG R00137

10. glycerone phosphate:iminosuccinate alkyltransferase (cyclizing), EC 2.5.1.72
   Glycerone-phosphate + Iminoaspartate → 2 H2O + Phosphate + Quinolinate  (cytosol)
   KEGG R04292